MapMan bin: Cell cycle organisation > mitosis and meiosis > meiotic recombination > DNA strand exchange > HOP2-MND1 presynaptic filament stabilization complex > component HOP2
Species: Sequoiadendron giganteum
Database: MapMan bin assignment (PLAZA 5.0)
Identifier: 13.3.5.4.5.2
Parent bin: Cell cycle organisation > mitosis and meiosis > meiotic recombination > DNA strand exchange > HOP2-MND1 presynaptic filament stabilization complex

Genes assigned to this bin (1):
- SEGI_38068
